Organism: Salmonella enterica subsp. enterica serovar Typhimurium str. SL1344. Proteins placed by automatic annotation (unreviewed entries).

Member: tRNA (guanine(46)-N(7))-methyltransferase (EC 2.1.1.33). Genes: trmB (SL1344_3084, A0A0H3NRR6)
  guanosine(46) in tRNA + S-adenosyl-L-methionine = N(7)-methylguanosine(46) in tRNA + S-adenosyl-L-homocysteine [RHEA:42708]

Pathway: N(7)-methylguanine-tRNA biosynthesis (trna modification) in Salmonella enterica subsp. enterica serovar Typhimurium str. SL1344.
